EMBL GEMs Streptomyces yerevanensis NRRL B 16943: Carbohydrates and related molecules
Organism: Streptomyces yerevanensis NRRL B 16943
17 reactions and 13 genes.
The model file names no subsystems; reactions are grouped by the subsystem or pathway that their identifiers have in BiGG, VMH, KEGG or MetaCyc, so a group may be only a fragment of its pathway.

1. Alpha amylase (AAMYL_1), EC 3.2.1.1
   Starch => Dextrin  (extracellular space)
   Genes: WP_033325528.1

2. Aldehyde dehydrogenase  propanal  NAD (ALDD3)
   H2O + Nicotinamide adenine dinucleotide + Propanal => 2 H+ + Nicotinamide adenine dinucleotide - reduced + Propionate (n-C3:0)  (cytosol)
   Genes: WP_033318485.1 or WP_033321685.1

3. Aldehyde dehydrogenase  aminoacetaldehyde  NAD (ALDD31_1)
   H2O + Nicotinamide adenine dinucleotide + Aminoacetaldehyde => Glycine + H+ + Nicotinamide adenine dinucleotide - reduced  (cytosol)
   Genes: WP_033318485.1 or WP_033321685.1

4. Aldehyde dehydrogenase  hexanal  NAD (ALDD6), EC 1.2.1.3, 1.2.1.36, 1.2.1.48
   H2O + Nicotinamide adenine dinucleotide + Hexanal => 2 H+ + Hexanoate (n-C6:0) + Nicotinamide adenine dinucleotide - reduced  (cytosol)
   Genes: WP_033318485.1 or WP_033321685.1

5. Arabinose reductase (ARABRr), EC 1.1.1.2, 1.1.1.21
   L-Arabinose + H+ + Nicotinamide adenine dinucleotide phosphate - reduced <=> Nicotinamide adenine dinucleotide phosphate + L Arabinitol  (cytosol)
   Genes: WP_051744620.1

6. Beta glucosidase  cellobiose (BG_CELLB), EC 3.2.1.21, 3.2.1.74
   H2O + Cellobiose => 2 D-Glucose  (extracellular space)
   Genes: WP_033318317.1

7. Beta glucosidase  methyl alpha D glucoside (BG_MADG), EC 3.2.1.21
   H2O + Alpha Methyl D glucoside => D-Glucose + Methanol  (extracellular space)
   Genes: WP_033318317.1

8. Beta glucosidase (BG_MBDG), EC 3.2.1.21
   H2O + Beta Methylglucoside => D-Glucose + Methanol  (extracellular space)
   Genes: WP_033318317.1

9. Glucarate dehydratase (GLCRD_1), EC 4.2.1.40
   D-Glucarate => H2O + 5 Dehydro 4 deoxy D glucarate  (cytosol)
   Genes: WP_033328824.1

10. 5 dehydro 4 deoxyglucarate aldolase (GLCRAL_1), EC 4.1.2.20
   5 Dehydro 4 deoxy D glucarate => Pyruvate + 2 Hydroxy 3 oxopropanoate  (cytosol)

11. 2 hydroxy 3 oxopropionate reductase  NAD (HOXPRx), EC 1.1.1, 1.1.1.60
   (R)-Glycerate + Nicotinamide adenine dinucleotide <=> H+ + Nicotinamide adenine dinucleotide - reduced + 2 Hydroxy 3 oxopropanoate  (cytosol)
   Genes: WP_033321636.1

12. Glyoxalate carboligase (GLXCBL), EC 4.1.1.47
   2 Glyoxylate + H+ => CO2 + 2 Hydroxy 3 oxopropanoate  (cytosol)
   Genes: WP_033320252.1

13. Gluconokinase (GNKr), EC 2.7.1.12
   ATP + D Gluconate => 6-Phospho-D-gluconate + ADP + H+  (cytosol)

14. Alpha N arabinofuranosidase (LAAF)
   3 H2O + Alpha L Arabinan => 3 L-Arabinose  (extracellular space)
   Genes: WP_033320126.1 or WP_033329463.1

15. B phosphoglucomutase (PGMT_B), EC 5.4.2.6
   Beta D glucose 6 phosphate <=> Beta D Glucose 1 phosphate  (cytosol)

16. Salicin 6 phosphate glucohydrolase (S6PG), EC 3.2.1.86
   H2O + Salicin 6-phosphate => D-Glucose 6-phosphate + 2 Hydroxymethyl phenol  (cytosol)
   Genes: WP_033320844.1 or WP_033325104.1

17. Tartrate decarboxylase (TARTDC), EC 4.1.1.73
   H+ + L-tartrate => CO2 + (R)-Glycerate  (cytosol)
   Genes: WP_033327647.1

Genes: WP_033325528.1, WP_033318485.1, WP_033321685.1, WP_051744620.1, WP_033318317.1, WP_033328824.1, WP_033320252.1, WP_033321636.1, WP_033320126.1, WP_033329463.1, WP_033320844.1, WP_033325104.1, WP_033327647.1